# Hypertrophic cardiomyopathy - Dipodomys merriami (Merriam's kangaroo rat)
KEGG pathway dmer05410
Organism: Dipodomys merriami (Merriam's kangaroo rat) (Eukaryotes > Animals > Mammals > Rodents)
The steps and any description are KEGG's general ones. This genome's genes are matched to them by orthology.
Only part of this genome's gene assignments is listed here.
Class: Human Diseases > Cardiovascular disease

[Interactions and regulation (reference wiring, genes placed by orthology)]
- Lama2/Lama1 binds 138815846 [DAG1].
- 138815846 [DAG1] binds 138815846 [DAG1].
- 138815846 [DAG1] binds Dmd.
- Dmd binds Actg1/Actb.
- Itgb1 group (Itgb1, Itgb3, Itgb4, Itgb5, Itgb6, Itgb7, Itgb8) binds Actg1/Actb.
- Dtna binds the complex of Snta1 group (Snta1, Sntb1, Sntb2, 138807050 [SNTB]) + 138837703 [NOS1] + Dmd.
- Cav3/138840879 [CAV3] binds 138837703 [NOS1].
- Tnnc1 binds Tnni3.
- Tnni3 binds Actc1.
- Actc1 binds Tpm1/Tpm2/138821502 [TPM3] and Myh6/138829220 [MYH6_7].
- Myh6/138829220 [MYH6_7] binds Myl3.
- Mybpc3 binds Myh6/138829220 [MYH6_7].

[Genes]
- 138830531: peptidyl-dipeptidase A [K01283; EC 3.4.15.1]
- Ace (138830865): peptidyl-dipeptidase A [K01283; EC 3.4.15.1]
- Tnf (138827774): (RefSeq) tumor necrosis factor [K03156]
- Cacna1d (138824612): voltage-dependent calcium channel L type alpha-1D [K04851]
- Cacna1f (138839606): voltage-dependent calcium channel L type alpha-1F [K04853]
- Cacna1s (138841200): voltage-dependent calcium channel L type alpha-1S [K04857]
- Cacna2d1 (138809624): voltage-dependent calcium channel alpha-2/delta-1 [K04858]
- 138807681: voltage-dependent calcium channel alpha-2/delta-2 [K04859]
- Cacna2d2 (138815938): voltage-dependent calcium channel alpha-2/delta-2 [K04859]
- Cacna2d3 (138824607): voltage-dependent calcium channel alpha-2/delta-3 [K04860]
- Cacnb1 (138831069): voltage-dependent calcium channel beta-1 [K04862]
- Cacng1 (138807491): voltage-dependent calcium channel gamma-1 [K04866]
- Cacng3 (138814902): voltage-dependent calcium channel gamma-3 [K04868]
- Cacng4 (138807391): voltage-dependent calcium channel gamma-4 [K04869]
- Cacng5 (138807492): voltage-dependent calcium channel gamma-5 [K04870]
- Cacng6 (138812701): voltage-dependent calcium channel gamma-6 [K04871]
- Cacng7 (138812686): voltage-dependent calcium channel gamma-7 [K04872]
- Cacng8 (138812683): voltage-dependent calcium channel gamma-8 [K04873]
- Ryr2 (138805682): ryanodine receptor 2 [K04962]
- Il6 (138810239): (RefSeq) interleukin-6 [K05405]
- Igf1 (138806022): (RefSeq) insulin-like growth factor I isoform X1 [K05459]
- Lama2 (138819294): laminin, alpha 1/2 [K05637]
- Lama1 (138831824): laminin, alpha 1/2 [K05637]
- Actg1 (138833242): actin beta/gamma 1 [K05692]
- Actb (138834776): actin beta/gamma 1 [K05692]
- Itgb1 (138805703): integrin beta 1 [K05719]
- 138812870: sodium/calcium exchanger 2 isoform X1 [K05849]
- 138814471: sodium/calcium exchanger 2 isoform X1 [K05849]
- Slc8a1 (138829224): (RefSeq) sodium/calcium exchanger 1 isoform X1 [K05849]
- Slc8a3 (138832917): (RefSeq) sodium/calcium exchanger 3 isoform X1 [K05849]
- 138840927: sarcoplasmic/endoplasmic reticulum calcium ATPase 2 [K05853; EC 7.2.2.10]
- Tnnc1 (138824517): troponin C, slow skeletal and cardiac muscles [K05865]
- 138815846: dystroglycan 1 [K06265]
- Itga2b (138830928): integrin alpha 2B [K06476]
- Itga1 (138840779): integrin alpha 1 [K06480]
- Itga2 (138840781): integrin alpha 2 [K06481]
- Itga3 (138831145): integrin alpha 3 [K06482]
- Itga4 (138825311): integrin alpha 4 [K06483]
- Itga5 (138816427): integrin alpha 5 [K06484]
- Itga6 (138825991): integrin alpha 6 [K06485]
- Itgav (138825119): integrin alpha V [K06487]
- Itgb3 (138830854): integrin beta 3 [K06493]
- Itgb4 (138807333): integrin beta 4 [K06525]
- Itga7 (138841583): integrin alpha 7 [K06583]
- Itga8 (138805603): integrin alpha 8 [K06584]
- Itga9 (138841641): integrin alpha 9 [K06585]
- Itga10 (138817180): integrin alpha 10 [K06586]
- Itga11 (138841822): integrin alpha 11 [K06587]
- Itgb5 (138832282): integrin beta 5 [K06588]
- Itgb6 (138826917): integrin beta 6 [K06589]
- Itgb7 (138841145): integrin beta 7 [K06590]
- Itgb8 (138809524): integrin beta 8 [K06591]
- Prkaa2 (138803307): 5'-AMP-activated protein kinase, catalytic alpha subunit [K07198; EC 2.7.11.31]
- Prkaa1 (138840747): 5'-AMP-activated protein kinase, catalytic alpha subunit [K07198; EC 2.7.11.31]
- Prkag2 (138809955): 5'-AMP-activated protein kinase, regulatory gamma subunit [K07200]
- Prkag3 (138823551): 5'-AMP-activated protein kinase, regulatory gamma subunit [K07200]
- Prkag1 (138840274): 5'-AMP-activated protein kinase, regulatory gamma subunit [K07200]
- Des (138823276): desmin [K07610]
- 138821502: tropomyosin alpha-3 chain isoform X1 [K09290]
- Agt (138810839): (RefSeq) angiotensinogen [K09821]
- Dmd (138840419): dystrophin [K10366]
- Tpm1 (138808939): tropomyosin 1 [K10373]
- Tpm2 (138818549): tropomyosin 2 [K10374]
- Tnni3 (138812602): troponin I, cardiac muscle [K12044]
- Actc1 (138816173): actin, alpha cardiac muscle [K12314]
- Sgcd (138807979): delta-sarcoglycan [K12563]
- Sgcg (138814165): gamma-sarcoglycan [K12564]
- Sgca (138831150): alpha-sarcoglycan [K12565]
- Sgcb (138821052): beta-sarcoglycan [K12566]
- Mybpc3 (138833916): myosin-binding protein C, cardiac-type [K12568]
- Emd (138839970): emerin [K12569]
- Myl3 (138823995): myosin light chain 3 [K12749]
- Cav3 (138824560): caveolin 3 [K12959]
- 138840879: caveolin 3 [K12959]
- 138837703: nitric oxide synthase 1 isoform X1 [K13240; EC 1.14.13.39]
- 138811181: transforming growth factor beta-1 proprotein isoform X1 [K13375]
- 138812781: transforming growth factor beta-1 proprotein isoform X1 [K13375]
- Tgfb2 (138841041): (RefSeq) transforming growth factor beta-2 proprotein isoform X1 [K13376]
- Tgfb3 (138832120): (RefSeq) transforming growth factor beta-3 proprotein isoform X1 [K13377]
- Edn1 (138828437): (RefSeq) endothelin-1 [K16366]
- Myh6 (138829188): myosin heavy chain 6/7 [K17751]
- 138829220: myosin heavy chain 6/7 [K17751]
- Snta1 (138816883): alpha-syntrophin [K24063]
- Sntb1 (138805972): beta-syntrophin [K24064]
- 138807050: beta-syntrophin [K24064]
- Sntb2 (138815365): beta-syntrophin [K24064]
- Dtna (138832044): dystrobrevin alpha [K26998]
- Sgce (138809690): epsilon-sarcoglycan [K27061]
- Sgcz (138823020): zeta-sarcoglycan [K27062]
